Organism: Promicromonospora sukumoe. Proteins placed by automatic annotation (unreviewed entries).

Sub-pathway: L-leucine from 3-methyl-2-oxobutanoate
Step 1 of 4: 2-isopropylmalate synthase (EC 2.3.3.13). Genes: leuA (FHX71_003488, A0A7W3JAY5)
  3-methyl-2-oxobutanoate + acetyl-CoA + H2O = (2S)-2-isopropylmalate + CoA + H(+) [RHEA:21524]
Step 2 of 4: 3-isopropylmalate dehydratase (EC 4.2.1.33). Genes: leuC (FHX71_003724, A0A7W3JBF3), leuD (FHX71_003723, A0A7W3JBG1)
  (2R,3S)-3-isopropylmalate = (2S)-2-isopropylmalate [RHEA:32287]
Step 3 of 4: 3-isopropylmalate dehydrogenase (EC 1.1.1.85). Genes: leuB (FHX71_003775, A0A7W3JBM8)
  (2R,3S)-3-isopropylmalate + NAD(+) = 4-methyl-2-oxopentanoate + CO2 + NADH [RHEA:32271]
Step 4 of 4: branched-chain-amino-acid transaminase (EC 2.6.1.42). Genes: FHX71_003774 (A0A7W3JBG5)
  L-isoleucine + 2-oxoglutarate = (S)-3-methyl-2-oxopentanoate + L-glutamate [RHEA:24801]
  L-valine + 2-oxoglutarate = 3-methyl-2-oxobutanoate + L-glutamate [RHEA:24813]
  L-leucine + 2-oxoglutarate = 4-methyl-2-oxopentanoate + L-glutamate [RHEA:18321]

Pathway: L-leucine biosynthesis (amino-acid biosynthesis) in Promicromonospora sukumoe.
